Organism: Capsicum annuum
Source: MapMan bin assignment (PLAZA 5.0)

Genes assigned to this bin (2):
- CAN.G234.6
- CAN.G890.74

MapMan bin: Cellular respiration > tricarboxylic acid cycle > isocitrate dehydrogenase heterodimer > regulatory component
Identifier: 2.3.3.2
Parent bin: Cellular respiration > tricarboxylic acid cycle > isocitrate dehydrogenase heterodimer
